MapMan bin: Multi-process regulation > PEB protein-dependent signalling
Species: Brassica oleracea
Database: MapMan bin assignment (PLAZA 5.0)
Identifier: 27.8
Parent bin: Multi-process regulation
Child terms with annotated genes: Multi-process regulation > PEB protein-dependent signalling > regulatory protein (PEBP) (14)

Multi-process regulation > PEB protein-dependent signalling > regulatory protein (PEBP) (14):
BolC2t06121H, BolC2t08279H, BolC2t09442H, BolC3t12730H, BolC3t15524H, BolC3t18753H, BolC4t23625H, BolC4t23898H, BolC4t27218H, BolC5t30340H, BolC6t39000H, BolC6t40130H, BolC8t51899H, BolC9t60044H
